A KEGG organism pathway
Organism: Vicugna pacos (alpaca) (Eukaryotes > Animals > Mammals > Artiodactyla)
Projected from a reference pathway through KEGG orthologs, so not all of it need apply to this organism.

[Interactions and regulation (reference wiring, genes placed by orthology)]
- 102533815 [FCGR3] activates SYK.
- SYK activates MAP3K7.
- MAP3K7 activates MAP2K1/MAP2K2 by phosphorylation.
- MAP2K1/MAP2K2 activates MAPK1/MAPK3 by phosphorylation.
- MAPK1/MAPK3 indirectly activates the complex of CYBB + CYBA + NCF1 + NCF2 + RAC1/RAC2 + NCF4.
- The complex of CYBB + CYBA + NCF1 + NCF2 + RAC1/RAC2 + NCF4 activates Hydrogen peroxide/Superoxide.
- Hydrogen peroxide/Superoxide indirectly activates ELANE.
- ELANE changes state to ELANE.
- RAF1 activates MAP2K1/MAP2K2 by phosphorylation.
- TLR7/TLR8 indirectly activates the complex of CYBB + CYBA + NCF1 + NCF2 + RAC1/RAC2 + NCF4.
- 12-O-Tetradecanoylphorbol 13-acetate indirectly activates PRKCA/PRKCB/PRKCG.
- PRKCA/PRKCB/PRKCG activates ATG7.
- PRKCA/PRKCB/PRKCG indirectly activates the complex of CYBB + CYBA + NCF1 + NCF2 + RAC1/RAC2 + NCF4.
- SRC activates FCGR1A, ITGAM/ITGB2, ITGAL/ITGB2, CLEC7A, ITGAM, CR1 and C5AR1.
- CLEC7A binds SYK.
- SYK activates PLCB1 group (PLCB1, PLCB4, PLCB2, PLCB3, PLCG1, PLCG2) and PIK3CD group (PIK3CD, PIK3CB, PIK3CA, PIK3R1, PIK3R3, PIK3R2).
- SYK indirectly activates MAPK1/MAPK3.
- PLCB1 group activates Diacylglycerol and D-myo-Inositol 1,4,5-trisphosphate.
- Diacylglycerol activates PRKCA/PRKCB/PRKCG.
- PIK3CD group activates Phosphatidylinositol-3,4,5-trisphosphate.
- Phosphatidylinositol-3,4,5-trisphosphate activates AKT1/AKT3/AKT2 and NFKB1/RELA.
- AKT1/AKT3/AKT2 indirectly activates MTOR.
- MTOR indirectly activates ATG7.
- ITGAL/ITGB2 binds SYK.
- ITGAM/ITGB2 binds SYK.
- C5AR1 binds SYK.
- C5AR1 indirectly activates Calcium cation.
- Calcium cation indirectly activates PADI4.
- PADI4 changes state to PADI4.
- CR1 binds SYK.
- CR1 indirectly activates Calcium cation.
- ITGAM binds SYK.
- ITGAM indirectly activates Calcium cation.
- VDAC1 group (VDAC1, VDAC2, VDAC3, SLC25A31, SLC25A6, SLC25A4, PPIF, 102540562 [SLC25A4S]) indirectly activates Hydrogen peroxide/Superoxide.
- MPO changes state to MPO.
- beta-D-Glucan activates ITGAM/ITGB2 and ITGAL/ITGB2.
- beta-D-Glucan activates CLEC7A.
- Mannan activates ITGAM/ITGB2 and ITGAL/ITGB2.
- C3 activates ITGAM.
- C3 activates CR1.
- C5 activates C5AR1.
- Lipopolysaccharide activates TLR2 and TLR4.
- TLR4 indirectly activates MAPK12 group (MAPK12, MAPK11, MAPK14, MAPK13).
- TLR2 indirectly activates MAPK1/MAPK3.
- The complex of ITGA2B + ITGB3 binds FGA/FGB/FGG.
- FGA/FGB/FGG binds ITGAM/ITGB2.
- HMGB1 activates TLR2 and TLR4.
- VWF binds ITGAM/ITGB2.
- 102540860 [CASP4] activates GSDMD.
- SELP activates SELPLG.
- HMGB1 activates AGER.
- CASP1 activates GSDMD.

[Genes]
- PIK3CD (102524821): phosphatidylinositol 4,5-bisphosphate 3-kinase catalytic subunit delta isoform [K00922; EC 2.7.1.153]
- PIK3CB (102540289): phosphatidylinositol 4,5-bisphosphate 3-kinase catalytic subunit beta isoform [K00922; EC 2.7.1.153]
- PIK3CA (102543068): phosphatidylinositol 4,5-bisphosphate 3-kinase catalytic subunit alpha isoform [K00922; EC 2.7.1.153]
- PLCG1 (102542680): 1-phosphatidylinositol 4,5-bisphosphate phosphodiesterase gamma-1 isoform X1 [K01116; EC 3.1.4.11]
- 102535149: cathepsin G [K01319; EC 3.4.21.20]
- ELANE (102529857): neutrophil elastase isoform X1 [K01327; EC 3.4.21.37]
- CASP1 (102539634): caspase-1 [K01370; EC 3.4.22.36]
- NFKB1 (102532161): nuclear factor NF-kappa-B p105 subunit isoform X1 [K02580]
- PIK3R1 (102532395): phosphatidylinositol 3-kinase regulatory subunit alpha isoform X1 [K02649]
- PIK3R3 (102536225): phosphoinositide-3-kinase regulatory subunit alpha/beta/delta [K02649]
- PIK3R2 (102536302): phosphatidylinositol 3-kinase regulatory subunit beta [K02649]
- PRKCA (102541926): protein kinase C alpha type isoform X2 [K02677; EC 2.7.11.13]
- VWF (102543814): LOW QUALITY PROTEIN: von Willebrand factor [K03900]
- FGA (102526647): fibrinogen alpha chain [K03903]
- FGB (102526388): fibrinogen beta chain [K03904]
- FGG (102526900): fibrinogen gamma chain isoform X2 [K03905]
- C3 (102545824): LOW QUALITY PROTEIN: complement C3 [K03990]
- C5 (102544329): complement C5 [K03994]
- C5AR1 (102534914): C5a anaphylatoxin chemotactic receptor 1 [K04010]
- CR1 (102528250): complement component (3b/4b) receptor 1 [K04011]
- RAF1 (102543308): RAF proto-oncogene serine/threonine-protein kinase isoform X1 [K04366; EC 2.7.11.1]
- MAP2K1 (102530118): dual specificity mitogen-activated protein kinase kinase 1 [K04368; EC 2.7.12.2]
- MAP2K2 (102534668): dual specificity mitogen-activated protein kinase kinase 2 [K04369; EC 2.7.12.2]
- MAPK1 (102528720): mitogen-activated protein kinase 1 [K04371; EC 2.7.11.24]
- MAPK3 (102536713): mitogen-activated protein kinase 3 [K04371; EC 2.7.11.24]
- RAC1 (102543993): ras-related C3 botulinum toxin substrate 1 isoform X1 [K04392]
- 102540860: LOW QUALITY PROTEIN: caspase-13-like [K04394; EC 3.4.22.57, 3.4.22.64]
- MAP3K7 (102534059): mitogen-activated protein kinase kinase kinase 7 isoform X1 [K04427; EC 2.7.11.25]
- MAPK12 (102525219): mitogen-activated protein kinase 12 isoform X7 [K04441; EC 2.7.11.24]
- MAPK11 (102531650): mitogen-activated protein kinase 11 isoform X1 [K04441; EC 2.7.11.24]
- MAPK14 (102540698): mitogen-activated protein kinase 14 [K04441; EC 2.7.11.24]
- MAPK13 (102541290): mitogen-activated protein kinase 13 isoform X1 [K04441; EC 2.7.11.24]
- AKT1 (102526860): RAC-alpha serine/threonine-protein kinase isoform X1 [K04456; EC 2.7.11.1]
- AKT3 (102542031): RAC-gamma serine/threonine-protein kinase isoform X1 [K04456; EC 2.7.11.1]
- AKT2 (102546009): RAC-beta serine/threonine-protein kinase isoform X1 [K04456; EC 2.7.11.1]
- RELA (102540197): transcription factor p65 isoform X1 [K04735]
- CLCN5 (102528418): chloride channel 3/4/5 [K05012]
- CLCN3 (102534801): chloride channel 3/4/5 [K05012]
- CLCN4 (102540705): chloride channel 3/4/5 [K05012]
- TLR7 (102541655): toll-like receptor 7 [K05404]
- ACTG1 (102526754): actin, cytoplasmic 2 [K05692]
- 102527650: actin, cytoplasmic 1-like [K05692]
- 102532595: actin, cytoplasmic 1-like [K05692]
- ACTB (102534524): actin, cytoplasmic 1 [K05692]
- 102535408: actin, cytoplasmic 1-like [K05692]
- 102535619: actin, cytoplasmic 1-like [K05692]
- 102541205: actin, cytoplasmic 1-like [K05692]
- 107032833: actin, cytoplasmic 1-like [K05692]
- SRC (102526522): proto-oncogene tyrosine-protein kinase Src isoform X2 [K05704; EC 2.7.10.2]
- ITGAL (102529371): integrin alpha-L isoform X4 [K05718]
- SYK (102539951): tyrosine-protein kinase SYK isoform X1 [K05855; EC 2.7.10.2]
- PLCB1 (102529315): 1-phosphatidylinositol 4,5-bisphosphate phosphodiesterase beta-1 isoform X1 [K05858; EC 3.1.4.11]
- PLCB4 (102529761): 1-phosphatidylinositol 4,5-bisphosphate phosphodiesterase beta-4 isoform X2 [K05858; EC 3.1.4.11]
- PLCB2 (102531845): 1-phosphatidylinositol 4,5-bisphosphate phosphodiesterase beta-2 [K05858; EC 3.1.4.11]
- PLCB3 (102538560): LOW QUALITY PROTEIN: 1-phosphatidylinositol 4,5-bisphosphate phosphodiesterase beta-3 [K05858; EC 3.1.4.11]
- PLCG2 (102540897): 1-phosphatidylinositol 4,5-bisphosphate phosphodiesterase gamma-2 isoform X1 [K05859; EC 3.1.4.11]
- VDAC1 (102538007): voltage-dependent anion-selective channel protein 1 [K05862]
- SLC25A31 (102539023): ADP/ATP translocase 4 [K05863]
- 102540562: LOW QUALITY PROTEIN: ADP/ATP translocase 2-like [K05863]
- SLC25A6 (102541487): ADP/ATP translocase 3 [K05863]
- SLC25A4 (102542346): ADP/ATP translocase 1 [K05863]
- HDAC1 (102531069): histone deacetylase 1 [K06067; EC 3.5.1.98]
- HDAC2 (102540818): histone deacetylase 2 [K06067; EC 3.5.1.98]
- GP1BA (102524764): platelet glycoprotein Ib alpha chain [K06261]
- ITGAM (102532664): integrin alpha-M [K06461]
- 102533815: low affinity immunoglobulin gamma Fc receptor III [K06463]
- ITGB2 (102528517): integrin beta-2 precursor [K06464]
- ITGA2B (102543852): integrin alpha-IIb [K06476]
- ITGB3 (102530771): integrin beta-3 [K06493]
- SELP (102540652): selectin, platelet [K06496]
- FCGR1A (102537358): high affinity immunoglobulin gamma Fc receptor I [K06498]
- SELPLG (102545962): selectin P ligand [K06544]
- MTOR (102529880): LOW QUALITY PROTEIN: serine/threonine-protein kinase mTOR [K07203; EC 2.7.11.1]
- RAC2 (102541733): ras-related C3 botulinum toxin substrate 2 isoform X1 [K07860]
- CYBA (102539436): cytochrome b-245 light chain isoform X3 [K08009]
- NCF2 (102537415): neutrophil cytosol factor 2 [K08010]
- NCF1 (102539399): LOW QUALITY PROTEIN: neutrophil cytosol factor 1 [K08011]
- NCF4 (102540241): neutrophil cytosol factor 4 [K08012]
- ATG7 (102524877): ubiquitin-like modifier-activating enzyme ATG7 [K08337]
- PPIF (102525135): peptidyl-prolyl cis-trans isomerase F, mitochondrial [K09565; EC 5.2.1.8]
- AQP9 (102543742): aquaporin-9 [K09877]
- CLEC7A (102530847): C-type lectin domain family 7 member A isoform X3 [K10074]
- TLR2 (102525227): toll-like receptor 2 [K10159]
- TLR4 (102529688): toll-like receptor 4 isoform X1 [K10160]
- TLR8 (102541907): toll-like receptor 8 isoform X1 [K10170]
- MPO (102544839): LOW QUALITY PROTEIN: myeloperoxidase [K10789; EC 1.11.2.2]
- HMGB1 (102544250): high mobility group protein B1 [K10802]
- H2AB1 (102525988): histone H2A-Bbd type 2/3-like [K11251]
- H2AZ1 (102526714): histone H2A.Z [K11251]
- 102528575: histone H2A type 1 [K11251]
- 102531117: histone H2A type 1-J [K11251]
- 102532266: histone H2A type 2-A [K11251]
- MACROH2A1 (102533040): core histone macro-H2A.1 isoform X1 [K11251]
- 102533078: histone H2A type 1 [K11251]
- H2AZ2 (102533720): histone H2A.V [K11251]
- 102533785: histone H2A type 1 [K11251]
- 102534827: histone H2A type 1-C [K11251]
- 102537018: histone H2A type 1-A-like [K11251]
- H2AC20 (102537032): histone H2A type 2-C [K11251]
- H2AC1 (102537258): histone H2A type 1-A [K11251]
- H2AC21 (102537274): histone H2A type 2-B [K11251]
- MACROH2A2 (102537668): core histone macro-H2A.2 [K11251]
- H2AJ (102538206): histone H2A.J [K11251]
- 102538593: histone H2A type 1-H-like [K11251]
- 102538847: histone H2A type 1-H-like [K11251]
- 102539566: histone H2A type 1-D-like [K11251]
- 102543965: histone H2A-Bbd type 1-like [K11251]
- H2AC25 (102545699): histone H2A type 3 [K11251]
- 107032866: histone H2A type 1-B/E [K11251]
- 107035023: histone H2A type 1-like [K11251]
- 107035107: histone H2A-Bbd type 2/3-like [K11251]
- 116284404: histone H2A-beta, sperm [K11251]
- H2AC4 (116284485): histone H2A type 1-B/E [K11251]
- H2BK1 (102527075): late histone H2B.L4 [K11252]
- 102527798: histone H2B type 1 [K11252]
- 102528058: histone H2B type 1-N isoform X3 [K11252]
- 102532520: histone H2B type 2-E [K11252]
- 102533559: histone H2B type 1-like [K11252]
- 102533814: histone H2B type 1-M [K11252]
- 102534331: histone H2B type 1-like [K11252]
- 102536561: histone H2B type 2-F isoform X3 [K11252]
- H2BC21 (102536792): histone H2B type 2-E [K11252]
- 102537796: histone H2B type 1-J-like [K11252]
- 102539294: histone H2B type 1-A [K11252]
- 102539536: histone H2B type 1-A-like [K11252]
- 102540062: histone H2B type 1 [K11252]
- 102540800: histone H2B type 1-B-like [K11252]
- H2BC26 (102545442): histone H2B type 3-B [K11252]
- 102545543: histone H2B type F-M-like [K11252]
- 116279262: histone H2B type F-M-like [K11252]
- H3-3A (102526223): histone H3.3 [K11253]
- 102527239: histone H3.3-like [K11253]
- 102532015: histone H3 [K11253]
- H3-3B (102535368): histone H3.3 [K11253]
- 102536319: histone H3 [K11253]
- H4C1 (102537048): histone H3.1-like [K11253]
- H3C2 (102541047): histone H3.1-like [K11253]
- H3-4 (102545945): histone H3.1 [K11253]
- 102532586: histone H4 isoform X1 [K11254]
- 102534079: histone H4 [K11254]
- H4C2 (107032840): histone H4 [K11254]
- HAT1 (102531252): histone acetyltransferase type B catalytic subunit isoform X3 [K11303; EC 2.3.1.48]
- HDAC3 (102539664): histone deacetylase 3 isoform X1 [K11404; EC 3.5.1.98]
- HDAC8 (102529012): histone deacetylase 8 isoform X1 [K11405; EC 3.5.1.98]
- HDAC4 (102529587): LOW QUALITY PROTEIN: histone deacetylase 4 [K11406; EC 3.5.1.98]
- HDAC5 (102540547): histone deacetylase 5 isoform X4 [K11406; EC 3.5.1.98]
- HDAC6 (102534539): histone deacetylase 6 isoform X1 [K11407; EC 3.5.1.98]
- HDAC7 (102527906): histone deacetylase 7 isoform X1 [K11408; EC 3.5.1.98]
- HDAC9 (102538873): histone deacetylase 9 isoform X10 [K11409; EC 3.5.1.98]
- HDAC11 (102537312): histone deacetylase 11 isoform X1 [K11418; EC 3.5.1.98]
- VDAC2 (102540832): voltage-dependent anion-selective channel protein 2 [K15040]
- VDAC3 (102527881): voltage-dependent anion-selective channel protein 3 isoform X1 [K15041]
- HDAC10 (102531898): polyamine deacetylase HDAC10 isoform X2 [K18671; EC 3.5.1.98]
- PRKCB (102526158): protein kinase C beta type isoform X1 [K19662; EC 2.7.11.13]
- PRKCG (102542323): protein kinase C gamma type [K19663; EC 2.7.11.13]
- AGER (102531985): advanced glycosylation end product-specific receptor [K19722]
- GSDMD (102525637): gasdermin-D [K20917]
- CYBB (102540012): cytochrome b-245 heavy chain [K21421; EC 1.-.-.-]
- AZU1 (102530110): azurocidin [K24665]
- PADI4 (102542253): protein-arginine deiminase type-4 [K24669; EC 3.5.3.15]

This pathway is Neutrophil extracellular trap formation - Vicugna pacos (alpaca).
KEGG pathway vpc04613
Class: Organismal Systems > Immune system
